# Benzoate degradation - Ralstonia syzygii subsp. celebesensis
KEGG pathway rsg00362
Organism: Ralstonia syzygii subsp. celebesensis (Prokaryotes > Bacteria > Betaproteobacteria > Ralstonia)
Projected from a reference pathway through KEGG orthologs, so not all of it need apply to this organism.
Class: Metabolism > Xenobiotics biodegradation and metabolism

## Catechol ortho-cleavage, catechol => 3-oxoadipate (module M00568, complete in this genome)
1. Catechol => cis,cis-Muconate. Catechol + Oxygen <=> cis,cis-Muconate (R00817, EC 1.13.11.1). Catalysed by catechol 1,2-dioxygenase: catA (JK151_11725).
2. cis,cis-Muconate <=> (S)-5-Oxo-2,5-dihydrofuran-2-acetate (R06989, EC 5.5.1.1). Catalysed by muconate cycloisomerase: JK151_11715.
3. (S)-5-Oxo-2,5-dihydrofuran-2-acetate <=> 2-Oxo-2,3-dihydrofuran-5-acetate (R06990, EC 5.3.3.4). Catalysed by muconolactone D-isomerase: catC (JK151_11720).
4. 2-Oxo-2,3-dihydrofuran-5-acetate => 3-Oxoadipate. 2-Oxo-2,3-dihydrofuran-5-acetate + H2O <=> 3-Oxoadipate (R02991, EC 3.1.1.24). Catalysed by 3-oxoadipate enol-lactonase: JK151_03880, pcaD (JK151_08300).

## Further reactions
Cyclohexane-1-carboxylate => trans-4-Hydroxycyclohexanecarboxylate. Cyclohexane-1-carboxylate + 2 Reduced ferredoxin + Oxygen + 2 H+ <=> trans-4-Hydroxycyclohexanecarboxylate + 2 Oxidized ferredoxin + H2O (R13327, EC 1.14.15.40). Catalysed by 3-phenylpropionate/trans-cinnamate dioxygenase ferredoxin reductase component: JK151_10190; ferredoxin, 2Fe-2S: fdx (JK151_19480).
2-Hydroxymuconate <=> gamma-Oxalocrotonate (R03966, EC 5.3.2.6). Catalysed by 4-oxalocrotonate tautomerase: JK151_18075, JK151_22350.
3-Oxoadipate => 3-Oxoadipyl-CoA. Succinyl-CoA + 3-Oxoadipate <=> Succinate + 3-Oxoadipyl-CoA (R02990, EC 2.8.3.6). Catalysed by 3-oxoadipate CoA-transferase, alpha subunit: JK151_08280; 3-oxoadipate CoA-transferase, beta subunit: JK151_08285.
3-Oxoadipyl-CoA => Succinyl-CoA + Acetyl-CoA. Succinyl-CoA + Acetyl-CoA <=> CoA + 3-Oxoadipyl-CoA (R00829, EC 2.3.1.16, 2.3.1.174). Catalysed by acetyl-CoA acyltransferase: JK151_00485; 3-oxoadipyl-CoA thiolase: pcaF (JK151_08290).
3,4-Dihydroxybenzoate => 3-Carboxy-cis,cis-muconate. 3,4-Dihydroxybenzoate + Oxygen <=> 3-Carboxy-cis,cis-muconate (R01631, EC 1.13.11.3). Catalysed by protocatechuate 3,4-dioxygenase, alpha subunit: pcaG (JK151_11530); protocatechuate 3,4-dioxygenase, beta subunit: pcaH (JK151_11525).
3-Carboxy-cis,cis-muconate => 2-Carboxy-2,5-dihydro-5-oxofuran-2-acetate. 2-Carboxy-2,5-dihydro-5-oxofuran-2-acetate <=> 3-Carboxy-cis,cis-muconate (R03307, EC 5.5.1.2). Catalysed by 3-carboxy-cis,cis-muconate cycloisomerase: JK151_12170.
2-Carboxy-2,5-dihydro-5-oxofuran-2-acetate <=> 2-Oxo-2,3-dihydrofuran-5-acetate. 2-Carboxy-2,5-dihydro-5-oxofuran-2-acetate <=> 2-Oxo-2,3-dihydrofuran-5-acetate + CO2 (R03470, EC 4.1.1.44). Catalysed by 4-carboxymuconolactone decarboxylase: JK151_08185, pcaC (JK151_08305).
Parapyruvate => Pyruvate. Parapyruvate <=> 2 Pyruvate (R00008, EC 4.1.3.17). Catalysed by 4-hydroxy-4-methyl-2-oxoglutarate aldolase: JK151_12010.
4-Hydroxybenzoate <=> 3,4-Dihydroxybenzoate. 4-Hydroxybenzoate + Oxygen + NADPH + H+ <=> 3,4-Dihydroxybenzoate + NADP+ + H2O (R01298, EC 1.14.13.2). Catalysed by p-hydroxybenzoate 3-monooxygenase: pobA (JK151_08340).
4-Hydroxybenzoyl-CoA => 4-Hydroxybenzoate. 4-Hydroxybenzoyl-CoA + H2O <=> 4-Hydroxybenzoate + CoA (R01301, EC 3.1.2.23). Catalysed by 4-hydroxybenzoyl-CoA thioesterase: JK151_22800.
3-Hydroxypimeloyl-CoA => 3-Oxopimeloyl-CoA. 3-Hydroxypimeloyl-CoA + NAD+ <=> 3-Oxopimeloyl-CoA + NADH + H+ (R05305, EC 1.1.1.35). Catalysed by 3-hydroxyacyl-CoA dehydrogenase: JK151_19070.
3-Oxopimeloyl-CoA => Glutaryl-CoA. 3-Oxopimeloyl-CoA + CoA <=> Glutaryl-CoA + Acetyl-CoA (R05586, EC 2.3.1.16). Catalysed by acetyl-CoA acyltransferase: JK151_00485.
Glutaryl-CoA => Crotonoyl-CoA. Glutaryl-CoA + Electron-transferring flavoprotein <=> Crotonoyl-CoA + Reduced electron-transferring flavoprotein + CO2 (R02488, EC 1.3.8.6). Catalysed by glutaryl-CoA dehydrogenase: JK151_18315.
Crotonoyl-CoA => (S)-3-Hydroxybutanoyl-CoA. (S)-3-Hydroxybutanoyl-CoA <=> Crotonoyl-CoA + H2O (R03026, EC 4.2.1.17). Catalysed by enoyl-CoA hydratase: JK151_15360.
(S)-3-Hydroxybutanoyl-CoA => Acetoacetyl-CoA. (S)-3-Hydroxybutanoyl-CoA + NADP+ <=> Acetoacetyl-CoA + NADPH + H+ (R01976, EC 1.1.1.157). Catalysed by 3-hydroxybutyryl-CoA dehydrogenase: JK151_04145, JK151_21330.
Acetoacetyl-CoA => Acetyl-CoA. 2 Acetyl-CoA <=> CoA + Acetoacetyl-CoA (R00238, EC 2.3.1.16, 2.3.1.9). Catalysed by acetyl-CoA C-acetyltransferase: JK151_03995, JK151_05755, JK151_06175, JK151_06200, JK151_19060; acetyl-CoA acyltransferase: JK151_00485.
4-Carboxy-4-hydroxy-2-oxoadipate <=> Oxaloacetate + Pyruvate (R00350, EC 4.1.3.17). Catalysed by 4-hydroxy-4-methyl-2-oxoglutarate aldolase: JK151_12010.
(1E)-4-Oxobut-1-ene-1,2,4-tricarboxylate <=> (1E,3E)-4-Hydroxybuta-1,3-diene-1,2,4-tricarboxylate (R07839, EC 5.3.2.8). Catalysed by 4-oxalomesaconate tautomerase: JK151_12000.
Benzoate => (1R,6S)-1,6-Dihydroxycyclohexa-2,4-diene-1-carboxylate. Benzoate + NADH + H+ + Oxygen <=> (1R,6S)-1,6-Dihydroxycyclohexa-2,4-diene-1-carboxylate + NAD+ (R05621, EC 1.14.12.10). Catalysed by benzoate/toluate 1,2-dioxygenase subunit alpha: benA (JK151_11730); benzoate/toluate 1,2-dioxygenase subunit beta: benB (JK151_11735); benzoate/toluate 1,2-dioxygenase reductase component: JK151_11740.
(1R,6S)-1,6-Dihydroxycyclohexa-2,4-diene-1-carboxylate => Catechol. (1R,6S)-1,6-Dihydroxycyclohexa-2,4-diene-1-carboxylate + NAD+ <=> Catechol + NADH + CO2 + H+ (R00813, EC 1.3.1.25). Catalysed by dihydroxycyclohexadiene carboxylate dehydrogenase: JK151_11745.
Benzoate => (1R,6S)-1,6-Dihydroxycyclohexa-2,4-diene-1-carboxylate. Benzoate + NADPH + H+ + Oxygen <=> (1R,6S)-1,6-Dihydroxycyclohexa-2,4-diene-1-carboxylate + NADP+ (R05622, EC 1.14.12.10). Catalysed by benzoate/toluate 1,2-dioxygenase subunit alpha: benA; benzoate/toluate 1,2-dioxygenase subunit beta: benB; benzoate/toluate 1,2-dioxygenase reductase component: JK151_11740.

## Compounds on the reference map, across all species
Pyruvate; Acetyl-CoA; Oxaloacetate; Acetaldehyde; Catechol; Succinyl-CoA; Phenol; 4-Hydroxybenzoate; Benzoate; 2,3-Dihydroxybenzoate; 3,4-Dihydroxybenzoate; Acetoacetyl-CoA; Benzoyl-CoA; Glutaryl-CoA; Hydroquinone; 3-Hydroxybenzoate; 2-Hydroxy-2,4-pentadienoate; 2,5-Dihydroxybenzoate; 2-Hydroxymuconate semialdehyde; 3-Oxoadipate; Crotonoyl-CoA; Pimeloyl-CoA; (S)-3-Hydroxybutanoyl-CoA; 3-Carboxy-cis,cis-muconate; 2-Carboxy-2,5-dihydro-5-oxofuran-2-acetate; Benzene; Resorcinol; 2-Maleylacetate; 3-Oxoadipyl-CoA; Glutaconyl-1-CoA; cis,cis-Muconate; 2-Hydroxymuconate; 4-Methoxybenzoate; Benzene-1,2,4-triol; 4-Hydroxybenzoyl-CoA; gamma-Oxalocrotonate; 2-Oxo-2,3-dihydrofuran-5-acetate; 4-Hydroxy-2-oxopentanoate; 2-Pyrone-4,6-dicarboxylate; 3-Hydroxy-cis,cis-muconate; 4-Oxocyclohexanecarboxylate; cis-1,2-Dihydrobenzene-1,2-diol; 4-Carboxy-4-hydroxy-2-oxoadipate; (1E,3E)-4-Hydroxybuta-1,3-diene-1,2,4-tricarboxylate; trans-4-Hydroxycyclohexanecarboxylate; (1E)-4-Oxobut-1-ene-1,2,4-tricarboxylate; 3-Carboxy-2-hydroxymuconate semialdehyde; 4-Carboxy-2-hydroxymuconate semialdehyde; 3-Carboxy-2,5-dihydro-5-oxofuran-2-acetate; 2-Hydroxy-2-hydropyrone-4,6-dicarboxylate; Parapyruvate; 4-Methylene-2-oxoglutarate; (1R,6S)-1,6-Dihydroxycyclohexa-2,4-diene-1-carboxylate; Cyclohexa-1,5-diene-1-carbonyl-CoA; 2-Aminobenzenesulfonate; 3-Sulfocatechol; 3-Hydroxypimeloyl-CoA; 3-Oxopimeloyl-CoA; 6-Carboxyhex-2-enoyl-CoA; 6-Hydroxycyclohex-1-ene-1-carbonyl-CoA; Cyclohexa-2,5-diene-1-carbonyl-CoA; Cyclohexa-1,4-diene-1-carbonyl-CoA; Cyclohex-1-ene-1-carbonyl-CoA; 2-Hydroxycyclohexane-1-carbonyl-CoA; 2-Oxocyclohexane-1-carbonyl-CoA; 6-Oxocyclohex-1-ene-1-carbonyl-CoA; Cyclohexane-1-carboxylate; Cyclohexane-1-carbonyl-CoA; 5-Carboxy-2-pentenoyl-CoA; (S)-5-Oxo-2,5-dihydrofuran-2-acetate; 3,4-Didehydroadipyl-CoA; 3,4-Didehydroadipyl-CoA semialdehyde; 2,3-Epoxy-2,3-dihydrobenzoyl-CoA; 2,6-Dihydroxybenzoate; cis-4-Hydroxycyclohexane-1-carboxylate; 4-Oxocyclohex-2-ene-1-carboxylate; 4-Oxocyclohex-2,5-dienecarboxylate

## Modules complete in this genome
Benzoate degradation, benzoate => catechol / methylbenzoate => methylcatechol (M00551)
Catechol ortho-cleavage, catechol => 3-oxoadipate (M00568)

## Related pathways
Glycolysis / Gluconeogenesis; Citrate cycle (TCA cycle); Tyrosine metabolism; Phenylalanine metabolism; Chlorocyclohexane and chlorobenzene degradation; Aminobenzoate degradation; Folate biosynthesis
